Organism: Sphingorhabdus contaminans. Proteins placed by automatic annotation (unreviewed entries).

Sub-pathway: isopentenyl diphosphate from 1-deoxy-D-xylulose 5-phosphate
Step 1 of 6: 1-deoxy-D-xylulose-5-phosphate reductoisomerase (EC 1.1.1.267). Genes: dxr (FOM92_05125, A0A553WJA8)
  2-C-methyl-D-erythritol 4-phosphate + NADP(+) = 1-deoxy-D-xylulose 5-phosphate + NADPH + H(+) [RHEA:13717]
Step 3 of 6: 4-(cytidine 5'-diphospho)-2-C-methyl-D-erythritol kinase (EC 2.7.1.148). Genes: ispE (FOM92_04340, A0A553WIW0)
  4-CDP-2-C-methyl-D-erythritol + ATP = 4-CDP-2-C-methyl-D-erythritol 2-phosphate + ADP + H(+) [RHEA:18437]
Step 4 of 6: 2-C-methyl-D-erythritol 2,4-cyclodiphosphate synthase (EC 4.6.1.12); 2-C-methyl-D-erythritol 4-phosphate cytidylyltransferase (EC 2.7.7.60). Genes: ispDF (FOM92_04695, A0A553WJ33)
  4-CDP-2-C-methyl-D-erythritol 2-phosphate = 2-C-methyl-D-erythritol 2,4-cyclic diphosphate + CMP [RHEA:23864]
  2-C-methyl-D-erythritol 4-phosphate + CTP + H(+) = 4-CDP-2-C-methyl-D-erythritol + diphosphate [RHEA:13429]
Step 5 of 6: (E)-4-hydroxy-3-methylbut-2-enyl-diphosphate synthase (flavodoxin) (EC 1.17.7.3). Genes: ispG (FOM92_11460, A0A553WAT7)
  (2E)-4-hydroxy-3-methylbut-2-enyl diphosphate + oxidized [flavodoxin] + H2O + 2 H(+) = 2-C-methyl-D-erythritol 2,4-cyclic diphosphate + reduced [flavodoxin] [RHEA:43604]
Step 6 of 6: 4-hydroxy-3-methylbut-2-enyl diphosphate reductase (EC 1.17.7.4). Genes: ispH (FOM92_01970, A0A553WHW9)
  dimethylallyl diphosphate + 2 oxidized [2Fe-2S]-[ferredoxin] + H2O = (2E)-4-hydroxy-3-methylbut-2-enyl diphosphate + 2 reduced [2Fe-2S]-[ferredoxin] + 2 H(+) [RHEA:24825]
  isopentenyl diphosphate + 2 oxidized [2Fe-2S]-[ferredoxin] + H2O = (2E)-4-hydroxy-3-methylbut-2-enyl diphosphate + 2 reduced [2Fe-2S]-[ferredoxin] + 2 H(+) [RHEA:24488]

Pathway: isopentenyl diphosphate biosynthesis via DXP pathway (isoprenoid biosynthesis) in Sphingorhabdus contaminans.
